Oxidative phosphorylation - Mycolicibacterium senegalense
KEGG pathway msen00190
Organism: Mycolicibacterium senegalense (Prokaryotes > Bacteria > Actinomycetota > Mycolicibacterium)
Projected from a reference pathway through KEGG orthologs, so not all of it need apply to this organism.
Class: Metabolism > Energy metabolism

[Reactions]
Succinate + Quinone => Fumarate + Hydroquinone. Quinone + Succinate <=> Hydroquinone + Fumarate (R02164, EC 1.3.5.1). Catalysed by succinate dehydrogenase flavoprotein subunit: K3U95_01700, sdhA (K3U95_07940); succinate dehydrogenase iron-sulfur subunit: K3U95_01695, K3U95_07935; succinate dehydrogenase cytochrome b subunit: sdhC (K3U95_07950); succinate dehydrogenase membrane anchor subunit: K3U95_07945.
Ubiquinone + NADH + H+ => Ubiquinol + NAD+. Ubiquinone + NADH + H+ + 4 H+ <=> Ubiquinol + NAD+ + 4 H+ (R11945, EC 7.1.1.2). Catalysed by NADH-quinone oxidoreductase subunit A: K3U95_19765; NADH-quinone oxidoreductase subunit B: K3U95_19770; NADH-quinone oxidoreductase subunit C: K3U95_19775; NADH-quinone oxidoreductase subunit D: K3U95_19780; NADH-quinone oxidoreductase subunit E: nuoE (K3U95_19785); NADH-quinone oxidoreductase subunit F: nuoF (K3U95_19790); NADH-quinone oxidoreductase subunit G: K3U95_19795; NADH-quinone oxidoreductase subunit H: nuoH (K3U95_19800); NADH-quinone oxidoreductase subunit I: nuoI (K3U95_19805); NADH-quinone oxidoreductase subunit J: K3U95_19810; NADH-quinone oxidoreductase subunit K: nuoK (K3U95_19815); NADH-quinone oxidoreductase subunit L: nuoL (K3U95_19820); NADH-quinone oxidoreductase subunit M: K3U95_19825; NADH-quinone oxidoreductase subunit N: nuoN (K3U95_19830).

[Other genes on the map]
K3U95_13245: NAD(P)/FAD-dependent oxidoreductase [K03885; EC 1.6.5.9]
K3U95_13930: NAD(P)/FAD-dependent oxidoreductase [K03885; EC 1.6.5.9]
K3U95_22700: FAD-dependent oxidoreductase [K03885; EC 1.6.5.9]
K3U95_15590: ubiquinol-cytochrome c reductase iron-sulfur subunit [K03890; EC 7.1.1.8]
K3U95_15595: cytochrome bc complex cytochrome b subunit [K03891; EC 7.1.1.8]
K3U95_15585: c-type cytochrome [K03889; EC 7.1.1.8]
K3U95_11845: heme o synthase [K02257; EC 2.5.1.141]
K3U95_15610: cytochrome c oxidase subunit 4 [K27109; EC 7.1.1.9]
K3U95_15580: heme-copper oxidase subunit III [K02276; EC 7.1.1.9]
ctaD (K3U95_12910): cytochrome c oxidase subunit I [K02274; EC 7.1.1.9]
ctaD (K3U95_18595): cytochrome c oxidase subunit I [K02274; EC 7.1.1.9]
K3U95_15615: cytochrome c oxidase subunit II [K02275; EC 7.1.1.9]
K3U95_11870: heme A synthase [K02259; EC 1.17.99.9]
K3U95_12465: cytochrome ubiquinol oxidase subunit I [K00425; EC 7.1.1.7]
cydB (K3U95_12460): cytochrome d ubiquinol oxidase subunit II [K00426; EC 7.1.1.7]
atpA (K3U95_08600): F0F1 ATP synthase subunit alpha [K02111; EC 7.1.2.2, 7.2.2.1]
atpD (K3U95_08610): F0F1 ATP synthase subunit beta [K02112; EC 7.1.2.2, 7.2.2.1]
K3U95_08605: F0F1 ATP synthase subunit gamma [K02115]
K3U95_08595: F0F1 ATP synthase subunit B/delta [K02109]
K3U95_08615: F0F1 ATP synthase subunit epsilon [K02114]
K3U95_08580: F0F1 ATP synthase subunit A [K02108]
K3U95_08590: F0F1 ATP synthase subunit B [K02109]
K3U95_08585: F0F1 ATP synthase subunit C [K02110]
K3U95_26065: inorganic diphosphatase [K01507; EC 3.6.1.1]
K3U95_18270: RNA degradosome polyphosphate kinase [K00937; EC 2.7.4.1]
ppk2 (K3U95_04430): polyphosphate kinase 2 [K22468; EC 2.7.4.34]

[Modules complete in this genome]
NADH:quinone oxidoreductase, prokaryotes (M00144)
Succinate dehydrogenase, prokaryotes (M00149)
Cytochrome bc1 complex respiratory unit (M00151)
Cytochrome c oxidase, prokaryotes (M00155)
F-type ATPase, prokaryotes and chloroplasts (M00157)
